EMBL GEMs Sphingopyxis terrae NBRC 15098 203 1: Exchange and demand reactions
Organism: Sphingopyxis terrae NBRC 15098 203 1
144 reactions.

Boundary reactions, extracellular space, both ways: D-Glucose; H2O; H+; 2-Phosphoglycolate; L-Leucine; 3-Methylbutanoic acid; L-alanine-D-glutamate-meso-2,6-diaminoheptanedioate; 4-Hydroxybenzaldehyde; L-Alanine; Chloride; L-alanine-D-glutamate-meso-2,6-diaminoheptanedioate-D-alanine; Dextrin; Acetaldehyde; Acetate; Phosphate; Adenosine; Ammonium; Agmatine; 2-Oxoglutarate; L-Malate; D-Alanyl-D-alanine; L-Cysteine; Glycine; L-Arginine; Cys-Gly; Fe3+; L-Lysine; Ornithine; L-Aspartate; Arsenite; Arsenate; Potassium; L-Proline; Beta-Alanine; Cellobiose; Methanol; Alpha Methyl D glucoside; Beta Methylglucoside; Butanol; Butyrate (n-C4:0); Benzaldehyde; Benzoate; Calcium; Catechol; Cellulose (n=4 repeating units); Choline sulfate; Citrate; Magnesium; Mn2+; Co2+; Zinc; Succinate; Formate; Oxalate; CO2; Coniferol; P-Cresol; Cytosine; Cu2+; Cu+; O2; L-Glutamate; Cytidine; Diacetyl; Deoxyadenosine; Decanoate (n-C10:0); Deoxycytidine; D-Lactate; Dimethyl sulfide; Dimethyl sulfoxide; D-Serine; Deoxyuridine; Celluose (n=500 repeating units, beta-1,4 glc); D-Galacturonate; Ethanol; H2; Fe2+; Fe(III)dicitrate; Enterochelin; Fe-enterobactin; Folate; D-Fructose; Fumarate; D-Galactose; Reduced glutathione; D-Gluconate; D-Glucuronate; Beta-1,3/1,4-glucan (Barley, n=1500, Glc beta1->3,4 Glc); Beta-1,3/1,4-glucan (Barley, n=6, Glc beta1->3,4 Glc); Beta-1,3/1,4-glucan (Barley, n=4, Glc beta1->3,4 Glc); Glycerol 3-phosphate; Glycine betaine; Glycerol; Guanine; Hydrogen sulfide; L-Histidine; 4-Hydroxyphenylacetate; 3-(3-hydroxy-phenyl)propionate; Hypoxanthine; Taurine; Isobutyrate; L-Isoleucine; Myo-Inositol; D-Malate; Maltoheptaose; L-Methionine; Molybdate; Nitrous oxide; NMN; Nitrite; N Ribosylnicotinamide C11H15N2O5; Nitrate; Nitric oxide; Uridine; Oxaloacetate; Octanoate (n-C8:0); Orotate; Phthiocerol dimycocerosate A (Mtb); Propionate (n-C3:0); L-Prolinylglycine; Pyruvate; Sulfate; L-Valine; Spermidine; Urea; Salmochelin-S4-Fe-III; Salmochelin-S4; D-Sorbitol; Shikimate; Sulfite; Sulfur; Sucrose; Thymidine; Toluene; Thiosulfate.

Boundary reactions, cytosol, leaves the system: 2-Octaprenyl-6-hydroxyphenol; P-Cresol; 4-Hydroxy-benzyl alcohol; 5'-deoxyribose; Aminoacetaldehyde; Bis-molybdopterin guanine dinucleotide; Heme O; Lipoate (protein bound); Siroheme.